Path2Models BMID000000141879: D-Alanine metabolism
Organism: Psychrobacter cryohalolentis (strain K5)
2 reactions and 4 genes.
The model assigns no subsystems; reactions are grouped by the KEGG pathway of their KEGG reaction, so a group may be only a fragment of its pathway. Arrows are two-way because the pipeline did not curate directions.

reaction | equation | compartment | EC | gene rule | PMID
MNXR614_i: D-alanine:D-alanine ligase (ADP-forming) | H(+) + D-alanyl-D-alanine + ADP + phosphate <-> 2 D-alanine zwitterion + ATP | intracellular | 6.3.2.4 | PCRYO_RS10380 [Pcryo_2030] or MetaCyc_GHE9_2072_MONOMER | -
MNXR626_i: alanine racemase | D-alanine zwitterion <-> L-alanine zwitterion | intracellular | 5.1.1.1 | alr [Pcryo_1460] or MetaCyc_GHE9_1491_MONOMER | -